Pathway: Non-homologous end-joining - Streptomyces cynarae
KEGG pathway scyn03450
Organism: Streptomyces cynarae (Prokaryotes > Bacteria > Actinomycetota > Streptomyces)
The steps and any description are KEGG's general ones. This genome's genes are matched to them by orthology.
Class: Genetic Information Processing > Replication and repair

Nonhomologous end joining (NHEJ) eliminates DNA double-strand breaks (DSBs) by direct ligation. NHEJ involves binding of the KU heterodimer to double-stranded DNA ends, recruitment of DNA-PKcs (MRX complex in yeast), processing of ends, and recruitment of the DNA ligase IV (LIG4)-XRCC4 complex, which brings about ligation. A recent study shows that bacteria accomplish NHEJ using just two proteins (Ku and DNA ligase), whereas eukaryotes require many factors. NHEJ repairs DSBs at all stages of the cell cycle, bringing about the ligation of two DNA DSBs without the need for sequence homology, and so is error-prone.

Genes:
  N8I84_00395: hypothetical protein [K10979]
  N8I84_26755: Ku protein [K10979]
  N8I84_04205: ATP-dependent DNA ligase [K01971; EC 6.5.1.1]
  ligD (N8I84_26750): non-homologous end-joining DNA ligase [K01971; EC 6.5.1.1]
  ligD (N8I84_32380): non-homologous end-joining DNA ligase [K01971; EC 6.5.1.1]
